# Toluene degradation - Enterobacter mori
KEGG pathway emor00623
Organism: Enterobacter mori (Prokaryotes > Bacteria > Enterobacteria > Enterobacter)
The steps and any description are KEGG's general ones. This genome's genes are matched to them by orthology.
Class: Metabolism > Xenobiotics biodegradation and metabolism

Reactions
  3-Chloro-2-methyldienelactone => 3-Chloro-2-methylmaleylacetate. 3-Chloro-2-methyldienelactone + H2O <=> 3-Chloro-2-methylmaleylacetate (R09220, EC 3.1.1.45). Catalysed by carboxymethylenebutenolidase: L6Y89_00850.
  2-Chloro-5-methyl-cis-dienelactone => 2-Chloro-5-methylmaleylacetate. 2-Chloro-5-methyl-cis-dienelactone + H2O <=> 2-Chloro-5-methylmaleylacetate (R09222, EC 3.1.1.45). Catalysed by carboxymethylenebutenolidase: L6Y89_00850.
